Organism: Methylobacterium terrae. Proteins placed by automatic annotation (unreviewed entries).

Member: anhydro-N-acetylmuramic acid kinase (EC 2.7.1.170). Genes: anmK (DK419_12110, A0A2U8WWX9)
  1,6-anhydro-N-acetyl-beta-muramate + ATP + H2O = N-acetyl-D-muramate 6-phosphate + ADP + H(+) [RHEA:24952]

Pathway: 1,6-anhydro-N-acetylmuramate degradation (amino-sugar metabolism) in Methylobacterium terrae.
